Lysine degradation in Lelliottia amnigena
Subsystem of Lelliottia_amnigena_S4_bc4_testmultiplegenomes (TheMEMOLab/SalmonMicrobialGenomeAtlas_SMGA), a genome-scale metabolic model of Lelliottia amnigena. It holds 3 reactions and 2 genes.
The model file names no subsystems; reactions are grouped by the subsystem or pathway that their identifiers have in BiGG, VMH, KEGG or MetaCyc, so a group may be only a fragment of its pathway.

- L-Lysine <-> (3S)-3,6-Diaminohexanoate in the cytosol. L Lysine 2 3 aminomutase (EC 5.4.3.2), encoded by Lelliottia_amnigena_S4_bc4__testmultiplegenomes.RAST.CDS.2766.
- H+ + L-Lysine -> CO2 + 1,5-Diaminopentane in the cytosol. L lysine carboxy lyase cadaverine forming (EC 4.1.1.18), encoded by Lelliottia_amnigena_S4_bc4__testmultiplegenomes.RAST.CDS.3196.
- 6-Amino-2-oxohexanoate -> H2O + H+ + Delta1-Piperideine-2-carboxylate in the cytosol. R04175, encoded by unknown gene.